Pathway: alpha-Linolenic acid metabolism - Streptomyces inhibens
KEGG pathway sine00592
Organism: Streptomyces inhibens (Prokaryotes > Bacteria > Actinomycetota > Streptomyces)
Genes are placed on KEGG's reference pathway by orthology. The organism may not use every step.
Class: Metabolism > Lipid metabolism

[Reactions]
- 3-Oxo-OPC8-CoA => OPC6-CoA. OPC6-CoA + Acetyl-CoA <=> CoA + 3-Oxo-OPC8-CoA (R07891, EC 2.3.1.16). Catalysed by acetyl-CoA acyltransferase: KI385_05760, KI385_14620, KI385_14725, KI385_33935.
- 3-Oxo-OPC6-CoA => OPC4-CoA. OPC4-CoA + Acetyl-CoA <=> CoA + 3-Oxo-OPC6-CoA (R07895, EC 2.3.1.16). Catalysed by acetyl-CoA acyltransferase: KI385_05760, KI385_14620, KI385_14725, KI385_33935.
- 3-Oxo-OPC4-CoA => (+)-7-Isojasmonic acid CoA. (+)-7-Isojasmonic acid CoA + Acetyl-CoA <=> CoA + 3-Oxo-OPC4-CoA (R07899, EC 2.3.1.16). Catalysed by acetyl-CoA acyltransferase: KI385_05760, KI385_14620, KI385_14725, KI385_33935.
